MapMan bin: Enzyme classification > EC_4 lyases > EC_4.4 carbon-sulfur lyase
Species: Trifolium pratense
Database: MapMan bin assignment (PLAZA 5.0)
Identifier: 50.4.4
Parent bin: Enzyme classification > EC_4 lyases

Genes assigned to this bin (4):
TPR.G18207 TPR.G19597 TPR.G25308 TPR.G26986
